Cell division > DNA replication > initiation > MCM8-9 auxiliary complex > component MCM8
Chenopodium quinoa, MapMan bin assignment (MapMan store resource 546)

Identifier: 13.1.2.2.1
Parent bin: Cell division > DNA replication > initiation > MCM8-9 auxiliary complex

Genes assigned to this bin (2):
- aur62040504-ra
- aur62042605-ra
